Organism: Homo sapiens

Components:
- SLCO1B3 (Solute carrier organic anion transporter family member 1B3, UniProt Q9NPD5)
- SLCO1B1 (Solute carrier organic anion transporter family member 1B1, UniProt Q9Y6L6)

hu.MAP: huMAP3_00410.1
Evidence: machine learning method evidence used in automatic assertion (ECO:0008004)

Complex: Predicted complex SLCO1B1-SLCO1B3
Complex Portal accession: CPX-21561